Riboflavin metabolism in Methanobrevibacter millerae
Subsystem of KBase model GCF_001477655.1, a genome-scale metabolic model of Methanobrevibacter millerae. It holds 9 reactions and 4 genes.
The model file names no subsystems; reactions are grouped by the subsystem or pathway that their identifiers have in BiGG, VMH, KEGG or MetaCyc, so a group may be only a fragment of its pathway.

1. D-ribulose 5-phosphate formate-lyase (L-3,4-dihydroxybutan-2-one 4-phosphate-forming) (rxn05040_c0), EC 4.1.99.12
   D-Ribulose5-phosphate → Formate + H+ + 3-4-dihydroxy-2-butanone4-phosphate  (cytosol)
   Genes: ribB

2. 5-amino-6-(D-ribitylamino)uracil butanedionetransferase (rxn03080_c0), EC 2.5.1.78
   4--1-D-Ribitylamino-5-aminouracil + 3-4-dihydroxy-2-butanone4-phosphate ⇌ 2 H2O + Phosphate + H+ + 6-7-Dimethyl-8--1-D-ribityllumazine  (cytosol)
   Genes: ribH

3. 6,7-Dimethyl-8-(1-D-ribityl)lumazine:6,7-dimethyl-8-(1-D-ribityl)lumazine 2,3-butanediyltransferase (rxn00048_c0), EC 2.5.1.9
   H+ + 2 6-7-Dimethyl-8--1-D-ribityllumazine → Riboflavin + 4--1-D-Ribitylamino-5-aminouracil  (cytosol)
   Genes: ribC

4. ATP:riboflavin 5'-phosphotransferase (rxn00392_c0), EC 2.7.1.26
   ATP + Riboflavin → ADP + FMN + H+  (cytosol)

5. FAD nucleotidohydrolase (rxn00121_c0), EC 3.6.1.18, 3.6.1.9
   AMP + FMN + 2 H+ → H2O + FAD  (cytosol)

6. 5-amino-6-(5-phosphoribitylamino)uracil:NADP+ 1'-oxidoreductase (rxn02474_c0), EC 1.1.1.193
   NADP + 5-Amino-6--5-phosphoribitylaminouracil ⇌ NADPH + H+ + 5-Amino-6--5-phosphoribosylaminouracil  (cytosol)
   Genes: SM9_RS04975

7. GTP 7,8-8,9-dihydrolase (diphosphate-forming) (rxn00300_c0), EC 3.5.4.25
   3 H2O + GTP → PPi + Formate + 3 H+ + 2,5-Diamino-6-(5'-phosphoribosylamino)-4-pyrimidineone  (cytosol)

8. 2,5-Diamino-6-hydroxy-4-(5-phosphoribosylamino)-pyrimidine 2-aminohydrolase (rxn02475_c0), EC 3.5.4.26
   H2O + H+ + 2,5-Diamino-6-(5'-phosphoribosylamino)-4-pyrimidineone → NH3 + 5-Amino-6--5-phosphoribosylaminouracil  (cytosol)
   Genes: SM9_RS04975

9. pyrimidine phosphatase (rxn05039_c0), EC 3.1.3.-, 3.1.3.104
   H2O + 5-Amino-6--5-phosphoribitylaminouracil → Phosphate + 4--1-D-Ribitylamino-5-aminouracil  (cytosol)

Genes: ribB, ribH, ribC, SM9_RS04975